Urate degradation in Aspergillus fischeri NRRL 181

Class: Purine metabolism. Proteins placed by automatic annotation (unreviewed entries).

Sub-pathway: (S)-allantoin from urate
Step 1 of 3: factor independent urate hydroxylase (EC 1.7.3.3). Genes: NFIA_085890 (A1DGX7)
  urate + O2 + H2O = 5-hydroxyisourate + H2O2 [RHEA:21368]
